Secondary metabolism > phenolics > coumarin biosynthesis > coumarin synthase (COSY)
Solanum tuberosum, MapMan bin assignment (PLAZA 5.0)

Identifier: 9.2.3.1
Parent bin: Secondary metabolism > phenolics > coumarin biosynthesis

Genes assigned to this bin (1):
- PGSC0003DMG400004283
